Organism: Malus domestica
Source: MapMan bin assignment (PLAZA 5.0)

Genes assigned to this bin (2):
- MD11G1151500
- MD03G1129700

MapMan bin: Vesicle trafficking > post-Golgi trafficking > vesicle tethering > GARP/EARP complexes > EARP-specific component Syndetin-like
Identifier: 22.3.4.8.5
Parent bin: Vesicle trafficking > post-Golgi trafficking > vesicle tethering > GARP/EARP complexes
